Oxidative phosphorylation - Mycobacterium malmoense
KEGG pathway mmam00190
Organism: Mycobacterium malmoense (Prokaryotes > Bacteria > Actinomycetota > Mycobacterium)
Projected from a reference pathway through KEGG orthologs, so not all of it need apply to this organism.
Class: Metabolism > Energy metabolism

Reactions:
  Succinate + Quinone => Fumarate + Hydroquinone. Quinone + Succinate <=> Hydroquinone + Fumarate (R02164, EC 1.3.5.1). Catalysed by succinate dehydrogenase flavoprotein subunit: K3U93_02255, sdhA (K3U93_05175); succinate dehydrogenase iron-sulfur subunit: K3U93_02250, K3U93_05170; succinate dehydrogenase cytochrome b subunit: sdhC (K3U93_05185); succinate dehydrogenase membrane anchor subunit: K3U93_05180.
  Ubiquinone + NADH + H+ => Ubiquinol + NAD+. Ubiquinone + NADH + H+ + 4 H+ <=> Ubiquinol + NAD+ + 4 H+ (R11945, EC 7.1.1.2). Catalysed by NADH-quinone oxidoreductase subunit A: K3U93_06875; NADH-quinone oxidoreductase subunit B: K3U93_06870; NADH-quinone oxidoreductase subunit C: K3U93_06865; NADH-quinone oxidoreductase subunit D: K3U93_06860; NADH-quinone oxidoreductase subunit E: nuoE (K3U93_06855); NADH-quinone oxidoreductase subunit F: nuoF (K3U93_06850); NADH-quinone oxidoreductase subunit G: K3U93_06845; NADH-quinone oxidoreductase subunit H: nuoH (K3U93_06840); NADH-quinone oxidoreductase subunit I: nuoI (K3U93_06835); NADH-quinone oxidoreductase subunit J: K3U93_06830; NADH-quinone oxidoreductase subunit K: nuoK (K3U93_06825); NADH-quinone oxidoreductase subunit L: nuoL (K3U93_06820); NADH-quinone oxidoreductase subunit M: K3U93_06815; NADH-quinone oxidoreductase subunit N: nuoN (K3U93_06810).

Other genes on the map:
  K3U93_19630: FAD-dependent oxidoreductase [K03885; EC 1.6.5.9]
  K3U93_02900: NAD(P)/FAD-dependent oxidoreductase [K03885; EC 1.6.5.9]
  K3U93_12600: NAD(P)/FAD-dependent oxidoreductase [K03885; EC 1.6.5.9]
  K3U93_14545: ubiquinol-cytochrome c reductase iron-sulfur subunit [K03890; EC 7.1.1.8]
  K3U93_14550: cytochrome bc complex cytochrome b subunit [K03891; EC 7.1.1.8]
  K3U93_14540: cytochrome c [K03889; EC 7.1.1.8]
  K3U93_10265: heme o synthase [K02257; EC 2.5.1.141]
  K3U93_14580: cytochrome c oxidase subunit 4 [K27109; EC 7.1.1.9]
  K3U93_14535: heme-copper oxidase subunit III [K02276; EC 7.1.1.9]
  ctaD (K3U93_24210): cytochrome c oxidase subunit I [K02274; EC 7.1.1.9]
  ctaD (K3U93_07360): cytochrome c oxidase subunit I [K02274; EC 7.1.1.9]
  K3U93_14585: cytochrome c oxidase subunit II [K02275; EC 7.1.1.9]
  K3U93_10285: heme A synthase [K02259; EC 1.17.99.9]
  K3U93_11165: cytochrome ubiquinol oxidase subunit I [K00425; EC 7.1.1.7]
  cydB (K3U93_11160): cytochrome d ubiquinol oxidase subunit II [K00426; EC 7.1.1.7]
  atpA (K3U93_17505): F0F1 ATP synthase subunit alpha [K02111; EC 7.1.2.2, 7.2.2.1]
  atpD (K3U93_17495): F0F1 ATP synthase subunit beta [K02112; EC 7.1.2.2, 7.2.2.1]
  K3U93_17500: F0F1 ATP synthase subunit gamma [K02115]
  K3U93_17510: F0F1 ATP synthase subunit B/delta [K02109]
  K3U93_17490: F0F1 ATP synthase subunit epsilon [K02114]
  K3U93_17525: F0F1 ATP synthase subunit A [K02108]
  K3U93_17515: F0F1 ATP synthase subunit B [K02109]
  K3U93_17520: F0F1 ATP synthase subunit C [K02110]
  K3U93_06350: plasma-membrane proton-efflux P-type ATPase [K01535; EC 7.1.2.1]
  K3U93_18410: inorganic diphosphatase [K01507; EC 3.6.1.1]
  K3U93_23000: inorganic diphosphatase [K01507; EC 3.6.1.1]
  K3U93_07640: RNA degradosome polyphosphate kinase [K00937; EC 2.7.4.1]
  ppk2 (K3U93_05920): polyphosphate kinase 2 [K22468; EC 2.7.4.34]

Modules complete in this genome:
  NADH:quinone oxidoreductase, prokaryotes (M00144)
  Succinate dehydrogenase, prokaryotes (M00149)
  Cytochrome bc1 complex respiratory unit (M00151)
  Cytochrome c oxidase, prokaryotes (M00155)
  F-type ATPase, prokaryotes and chloroplasts (M00157)
